Tryptophan metabolism in Dietzia cercidiphylli
Subsystem of 498199.7 (emmamglass/ProbioticsAndWomensHealth), a genome-scale metabolic model of Dietzia cercidiphylli. It holds 14 reactions and 21 genes.
The model file names no subsystems; reactions are grouped by the subsystem or pathway that their identifiers have in BiGG, VMH, KEGG or MetaCyc, so a group may be only a fragment of its pathway.
The model names genes by KEGG entries, such as dlu:A6035_12460. These are probably homologs, not this organism's own genes.

1. Indole Acetamide Hydrolase (rxn38702_c), EC 3.5.1.4
   Indole-3-acetamide + H2O -> NH3 + Indoleacetate  (cytosol)
   Genes: dlu:A6035_12460 or diz:CT688_07745 or diz:CT688_11420 or lagg:B0E33_10030 or diz:CT688_02780

2. Indole-3-acetaldehyde:NAD+ oxidoreductase (rxn31901_c), EC 1.2.1.3
   Indoleacetaldehyde + H2O + NAD <-> Indoleacetate + NADH + 2 H+  (cytosol)
   Genes: sld:T261_0279 or dpc:A6048_04870 or diz:CT688_14905 or gav:C5O27_07060 or dpc:A6048_12615 or cad:Curi_c27520

3. L-tryptophan:oxygen 2,3-oxidoreductase (decyclizing) (rxn00478_c), EC 1.13.11.11, 1.13.11.52
   L-Tryptophan + O2 -> N-Formylkynurenine  (cytosol)
   Genes: salb:XNR_5880

4. Arylformamidase (rxn34212_c), EC 3.5.1.9
   H2O + N-Formylkynurenine <-> L-Kynurenine + Formate + H+  (cytosol)
   Genes: psin:CAK95_00430

5. Aryl-formylamine amidohydrolase (rxn03362_c), EC 3.5.1.9
   5-Hydroxy-N-formylkynurenine + H2O <-> 5-Hydroxykynurenine + Formate + H+  (cytosol)
   Genes: psin:CAK95_00430

6. N-Formylanthranilate amidohydrolase (rxn00729_c), EC 3.5.1.9
   Formylanthranilate + H2O <-> Formate + H+ + Anthranilate  (cytosol)
   Genes: psin:CAK95_00430

7. Hydorogen-peroxide:hydrogen-peroxide oxidoreductase (rxn11962_c), EC 1.11.1.21, 1.11.1.6
   2 3-Hydroxyanthranilate + 4 O2 -> 2 O2- + Cinnavalininate + 2 H2O2 + 2 H+  (cytosol)
   Genes: dpc:A6048_02270 or rsa:RSal33209_0845 or dpc:A6048_00360

8. 2-Aminomuconate Aminohydrolase (rxn02743_c), EC 3.5.99.5
   o-Aminomuconate + H2O -> NH3 + 4-Oxalocrotonate  (cytosol)
   Genes: sufl:FIL70_14010 or pig:EGT29_23055

9. 2-Oxoadipate Dehydrogenase Complex (rxn33618_c), EC 1.2.4.2, 1.8.1.4, 2.3.1.61
   NAD + CoA + 2-Oxoadipate <-> NADH + CO2 + Glutaryl-CoA  (cytosol)
   Genes: cdi:DIP1002

10. Tryptamine:Oxygen Oxidoreductase(Deaminating) (rxn31773_c), EC 1.4.3.22, 1.4.3.4, 1.4.3.6
   Tryptamine + H2O + O2 -> NH3 + H2O2 + Indoleacetaldehyde  (cytosol)
   Genes: diz:CT688_10600 or dpc:A6048_13245

11. Serotonin Oxidase (rxn21114_c), EC 1.4.3.4
   Serotonin + H2O + O2 -> NH3 + H2O2 + 5-Hydroxyindoleacetaldehyde  (cytosol)
   Genes: diz:CT688_10600 or dpc:A6048_13245

12. 5-Hydroxyindoleacetaldehyde:NAD+ oxidoreductase (rxn33432_c), EC 1.2.1.3
   5-Hydroxyindoleacetaldehyde + H2O + NAD <-> 5-Hydroxyindoleacetate + NADH + 2 H+  (cytosol)
   Genes: sld:T261_0279 or dpc:A6048_04870 or diz:CT688_14905 or gav:C5O27_07060 or dpc:A6048_12615 or cad:Curi_c27520

13. 3-Hydroxykynurenamine:Oxygen Oxidoreductase(Deaminating)(Flavin-Containing) (rxn03358_c), EC 1.4.3.4
   3-Hydroxykynurenamine + O2 -> Quinoline-4,8-diol + NH3 + H2O2  (cytosol)
   Genes: diz:CT688_10600 or dpc:A6048_13245

14. 5-Hydroxykynurenamine:Oxygen Oxidoreductase(Deaminating)(Flavin-Containing) (rxn03359_c), EC 1.4.3.4
   5-Hydroxykynurenamine + O2 -> Quinoline-4,6-diol + NH3 + H2O2  (cytosol)
   Genes: diz:CT688_10600 or dpc:A6048_13245